Malonyl-CoA biosynthesis in Stachybotrys chlorohalonatus IBT 40285

Class: Lipid metabolism. Proteins placed by automatic annotation (unreviewed entries).

Sub-pathway: malonyl-CoA from acetyl-CoA
Step 1 of 1: biotin carboxylase (EC 6.3.4.14); acetyl-CoA carboxylase (EC 6.4.1.2). Genes: S40285_07172 (A0A084QAV7)
  N(6)-biotinyl-L-lysyl-[protein] + hydrogencarbonate + ATP = N(6)-carboxybiotinyl-L-lysyl-[protein] + ADP + phosphate + H(+) [RHEA:13501]
  hydrogencarbonate + acetyl-CoA + ATP = malonyl-CoA + ADP + phosphate + H(+) [RHEA:11308]
